# Protein biosynthesis > translation elongation > eEF2 mRNA-translocation factor activity > regulatory eEF2 diphthamide-modification

Organism: Miscanthus sinensis
Source: MapMan bin assignment (PLAZA 5.0)

Protein biosynthesis > translation elongation > eEF2 mRNA-translocation factor activity > regulatory eEF2 diphthamide-modification > diphthamide biosynthesis protein (DPH1) (2):
- Misin08G327900
- Misin07G538200

Protein biosynthesis > translation elongation > eEF2 mRNA-translocation factor activity > regulatory eEF2 diphthamide-modification > diphthamide biosynthesis protein (DPH2) (4):
- Misin01G011200
- Misin15G021800
- Misin16G011800
- Misin19G216200

Protein biosynthesis > translation elongation > eEF2 mRNA-translocation factor activity > regulatory eEF2 diphthamide-modification > diphthamide biosynthesis chaperone (DPH3) (4):
- Misin01G057200
- Misin01G132700
- Misin02G041900
- Misin02G112500

Protein biosynthesis > translation elongation > eEF2 mRNA-translocation factor activity > regulatory eEF2 diphthamide-modification > diphthamide biosynthesis co-chaperone (DPH4) (4):
Misin02G510400, Misin01G515700, Misin04G209400, Misin03G200600

Protein biosynthesis > translation elongation > eEF2 mRNA-translocation factor activity > regulatory eEF2 diphthamide-modification > diphthine methyl ester synthase (DPH5) (2):
Misin01G353000, Misin02G351300

Protein biosynthesis > translation elongation > eEF2 mRNA-translocation factor activity > regulatory eEF2 diphthamide-modification > diphthamide synthetase (DPH6) (2):
Misin07G535400, Misin08G319200

Protein biosynthesis > translation elongation > eEF2 mRNA-translocation factor activity > regulatory eEF2 diphthamide-modification > diphthine amidation accessory protein (DPH7) (2):
Misin11G136400, Misin12G142800

Identifier: 17.5.2.2
Parent bin: Protein biosynthesis > translation elongation > eEF2 mRNA-translocation factor activity
Child terms with annotated genes: Protein biosynthesis > translation elongation > eEF2 mRNA-translocation factor activity > regulatory eEF2 diphthamide-modification > diphthamide biosynthesis protein (DPH1) (2); Protein biosynthesis > translation elongation > eEF2 mRNA-translocation factor activity > regulatory eEF2 diphthamide-modification > diphthamide biosynthesis protein (DPH2) (4); Protein biosynthesis > translation elongation > eEF2 mRNA-translocation factor activity > regulatory eEF2 diphthamide-modification > diphthamide biosynthesis chaperone (DPH3) (4); Protein biosynthesis > translation elongation > eEF2 mRNA-translocation factor activity > regulatory eEF2 diphthamide-modification > diphthamide biosynthesis co-chaperone (DPH4) (4); Protein biosynthesis > translation elongation > eEF2 mRNA-translocation factor activity > regulatory eEF2 diphthamide-modification > diphthine methyl ester synthase (DPH5) (2); Protein biosynthesis > translation elongation > eEF2 mRNA-translocation factor activity > regulatory eEF2 diphthamide-modification > diphthamide synthetase (DPH6) (2); Protein biosynthesis > translation elongation > eEF2 mRNA-translocation factor activity > regulatory eEF2 diphthamide-modification > diphthine amidation accessory protein (DPH7) (2)
